One subsystem of Alloclostridium_intestinigallinarum_corn_gapFilled_adapted (ParkinsonLab/Chicken_microbiome), a genome-scale metabolic model of Candidatus Alloclostridium intestinigallinarum: 6 reactions and 3 genes.

1. acetyl-CoA:phosphate acetyltransferase, EC 2.3.1.8
   Phosphate + Acetyl-CoA <-> CoA + Acetylphosphate  (cytosol)
   Genes: k141_1026_1832_858

2. L-serine ammonia-lyase, EC 4.3.1.17, 4.2.1.13
   L-Serine -> Pyruvate + NH3  (cytosol)
   Genes: k141_756_2479_1547

3. L-Serine hydro-lyase (deaminating), EC 4.3.1.17, 4.2.1.13
   L-Serine <-> H2O + Dehydroalanine  (cytosol)
   Genes: k141_756_2479_1547

4. 2-Aminoacrylate aminohydrolase, EC 4.3.1.17, 4.2.1.13
   H2O + Dehydroalanine -> Pyruvate + NH3  (cytosol)
   Genes: k141_756_2479_1547

5. 5,10-Methylenetetrahydrofolate:glycine hydroxymethyltransferase, EC 2.1.2.1
   H2O + Glycine + 5-10-Methylenetetrahydrofolate <-> L-Serine + Tetrahydrofolate  (cytosol)
   Genes: k141_344_2314_1076

6. 5,10-methylenetetrahydromethanopterin:glycine hydroxymethyltransferase, EC 2.1.2.1
   L-Serine + H4MPT -> H2O + Glycine + 5,10-Methylenetetrahydromethanopterin  (cytosol)
   Genes: k141_344_2314_1076 Closed in the default model.

Subsystem: purine nucleobases degradation II (anaerobic)